Organism: Oryza alta
Source: MapMan bin assignment (PLAZA 5.0)

Genes assigned to this bin (3):
- GWHGAZTO010426
- GWHGAZTO013670
- GWHGAZTO062622

MapMan bin: Cell cycle organisation > mitosis and meiosis > meiotic recombination > DNA strand exchange > recombinase (DMC1)
Identifier: 13.3.5.4.1
Parent bin: Cell cycle organisation > mitosis and meiosis > meiotic recombination > DNA strand exchange
